# Phosphonate and phosphinate metabolism - Aureimonas altamirensis
KEGG pathway aalm00440
Organism: Aureimonas altamirensis (Prokaryotes > Bacteria > Alphaproteobacteria > Aureimonas)
Genes are placed on KEGG's reference pathway by orthology. The organism may not use every step.
Only part of this genome's gene assignments is listed here.
Class: Metabolism > Metabolism of other amino acids

Reactions
* Phosphonoacetate => Acetate. Phosphonoacetate + H2O <=> Acetate + Orthophosphate (R00318, EC 3.11.1.2). Catalysed by phosphonoacetate hydrolase: phnA (LUX29_13235).
